# Carbapenem biosynthesis - Bordetella pseudohinzii
KEGG pathway bpdz00332
Organism: Bordetella pseudohinzii (Prokaryotes > Bacteria > Betaproteobacteria > Bordetella)
The steps and any description are KEGG's general ones. This genome's genes are matched to them by orthology.
Class: Metabolism > Biosynthesis of other secondary metabolites

## Reactions
* L-Glutamate => L-Glutamyl 5-phosphate. ATP + L-Glutamate <=> ADP + L-Glutamyl 5-phosphate (R00239, EC 2.7.2.11). Catalysed by glutamate 5-kinase: BBN53_19225.
* L-Glutamyl 5-phosphate => L-Glutamate 5-semialdehyde. L-Glutamate 5-semialdehyde + Orthophosphate + NADP+ <=> L-Glutamyl 5-phosphate + NADPH + H+ (R03313, EC 1.2.1.41). Catalysed by glutamate-5-semialdehyde dehydrogenase: BBN53_04980.
